Organism: Lolium perenne
Source: MapMan bin assignment (PLAZA 5.0)

Substrate adaptor of SCF ubiquitin ligase (4):
V3.Lp_chr1_0G3728, V3.Lp_chr2_0G14950, V3.Lp_chr7_0.1G2042, V3.Lp_chr6_0G16578

Transcriptional repressor (24):
V3.Lp_chr4_0G10940, V3.Lp_chr4_0G5680, V3.Lp_chr5_0G1586, V3.Lp_chr5_0G17070, V3.Lp_chr4_0G9382, V3.Lp_chr6_0G14950, V3.Lp_chr3_0G10948, V3.Lp_chr3_0G8426, V3.Lp_chr3_0G6806, V3.Lp_chr5_0G1598, V3.Lp_chr3_0G14702, V3.Lp_chr1_0G18010, V3.Lp_chr4_0G10944, V3.Lp_chr3_0G1584, V3.Lp_chr1_0G17776, V3.Lp_chr6_0G7294, V3.Lp_chr5_0G1596, V3.Lp_chr4_0G9380, V3.Lp_chr1_0G2940, V3.Lp_chr6_0G19444, V3.Lp_chr1_0G5084, V3.Lp_chr3_0G17360, V3.Lp_chr3_0G22908, V3.Lp_chr7_0.1G7924

Transcriptional co-repressor (3):
V3.Lp_chr3_0G9870 V3.Lp_chr4_0G23058 V3.Lp_chr7_0.1G6854

Mediator (3):
V3.Lp_chr6_0G2728, V3.Lp_chr7_0.1G3834, V3.Lp_scaffold_291G48

MapMan bin: Phytohormone action > auxin > perception and signal transduction
Identifier: 11.2.2
Parent bin: Phytohormone action > auxin
Child terms with annotated genes: Phytohormone action > auxin > perception and signal transduction > substrate adaptor of SCF ubiquitin ligase (TIR1/AFB) (4); Phytohormone action > auxin > perception and signal transduction > transcriptional repressor (IAA/AUX) (24); Phytohormone action > auxin > perception and signal transduction > transcriptional co-repressor (TPL/TPR) (3); Phytohormone action > auxin > perception and signal transduction > signal mediator (ARF7/ARF19) (3)
